A KEGG organism pathway
Organism: Paenibacillus lycopersici (Prokaryotes > Bacteria > Bacilli > Paenibacillus)
Projected from a reference pathway through KEGG orthologs, so not all of it need apply to this organism.

## Reactions
Acetyl-CoA <=> Acetoacetyl-CoA. 2 Acetyl-CoA <=> CoA + Acetoacetyl-CoA (R00238, EC 2.3.1.9). Catalysed by acetyl-CoA C-acetyltransferase: GXP70_05745.
Succinate <=> Fumarate. Quinone + Succinate <=> Hydroquinone + Fumarate (R02164, EC 1.3.5.1). Catalysed by succinate dehydrogenase flavoprotein subunit: sdhA (GXP70_08900); succinate dehydrogenase iron-sulfur subunit: sdhB (GXP70_08905); succinate dehydrogenase cytochrome b subunit: GXP70_08895.
Pyruvate => (S)-2-Acetolactate. (S)-2-Acetolactate + CO2 <=> 2 Pyruvate (R00226, EC 2.2.1.6). Catalysed by acetolactate synthase I/II/III large subunit: GXP70_00025, ilvB (GXP70_05280), ilvB (GXP70_23890); acetolactate synthase I/III small subunit: ilvN (GXP70_23885).
Pyruvate => Acetyl-CoA. 2 Reduced ferredoxin + Acetyl-CoA + CO2 + 2 H+ <=> 2 Oxidized ferredoxin + Pyruvate + CoA (R01196, EC 1.2.7.1, 1.2.7.11). Catalysed by pyruvate ferredoxin oxidoreductase alpha subunit: GXP70_17770; pyruvate ferredoxin oxidoreductase gamma subunit: GXP70_17775; 2-oxoglutarate/2-oxoacid ferredoxin oxidoreductase subunit alpha: GXP70_12985; 2-oxoglutarate/2-oxoacid ferredoxin oxidoreductase subunit beta: GXP70_12990.
Butanoyl-CoA => Crotonoyl-CoA. Butanoyl-CoA + FAD <=> FADH2 + Crotonoyl-CoA (R01175, EC 1.3.8.1). Catalysed by butyryl-CoA dehydrogenase: GXP70_05740.
Crotonoyl-CoA => Butanoyl-CoA. Butanoyl-CoA + NAD+ <=> Crotonoyl-CoA + NADH + H+ (R01171, EC 1.3.1.44). Catalysed by enoyl-[acyl-carrier protein] reductase / trans-2-enoyl-CoA reductase (NAD+): GXP70_21780.
(S)-3-Hydroxybutanoyl-CoA <=> Acetoacetyl-CoA. (S)-3-Hydroxybutanoyl-CoA + NAD+ <=> Acetoacetyl-CoA + NADH + H+ (R01975, EC 1.1.1.35). Catalysed by 3-hydroxyacyl-CoA dehydrogenase: GXP70_04090.
(S)-3-Hydroxybutanoyl-CoA <=> Acetoacetyl-CoA. (S)-3-Hydroxybutanoyl-CoA + NADP+ <=> Acetoacetyl-CoA + NADPH + H+ (R01976, EC 1.1.1.157). Catalysed by 3-hydroxybutyryl-CoA dehydrogenase: GXP70_05750, GXP70_11945.

## Compounds on the reference map, across all species
Pyruvate; Acetyl-CoA; L-Glutamate; 2-Oxoglutarate; Succinate; Succinyl-CoA; Fumarate; Methanol; Butanoyl-CoA; Acetoacetate; Acetone; Succinate semialdehyde; Butanoic acid; Acetoacetyl-CoA; 4-Aminobutanoate; (S)-3-Hydroxy-3-methylglutaryl-CoA; (R)-Malate; Diacetyl; (R)-Acetoin; Crotonoyl-CoA; 4-Hydroxybutanoic acid; (R)-3-Hydroxybutanoate; (S)-3-Hydroxybutanoyl-CoA; Maleic acid; Butanal; (S)-Acetoin; Propan-2-ol; Vinylacetyl-CoA; Glutaconyl-1-CoA; Butanoylphosphate; 2-Hydroxyglutarate; (R,R)-Butane-2,3-diol; (S,S)-Butane-2,3-diol; 2-Hydroxyglutaryl-CoA; (R)-3-Hydroxybutanoyl-CoA; (R)-3-((R)-3-Hydroxybutanoyloxy)butanoate; (S)-2-Acetolactate; 1-Butanol; Poly-beta-hydroxybutyrate; 3-Butynoate; 3-Butyn-1-al; 3-Butyn-1-ol; 4-Hydroxybutyryl-CoA; Methyl acetate; meso-2,3-Butanediol; Propane; Butane

The pathway described above: Butanoate metabolism - Paenibacillus lycopersici
KEGG pathway plyc00650
Class: Metabolism > Carbohydrate metabolism

## Related pathways
Glycolysis / Gluconeogenesis; Citrate cycle (TCA cycle); Alanine, aspartate and glutamate metabolism; Arginine and proline metabolism; Pyruvate metabolism; Vitamin B6 metabolism
